Protein biosynthesis > ribosome biogenesis > large ribosomal subunit (LSU) > LSU processome > pre-60S ribosomal subunit nuclear assembly > PES-BOP1-WDR12 (PeBoW) complex
Coffea canephora, MapMan bin assignment (PLAZA 5.0)

Identifier: 17.1.2.2.1.10
Parent bin: Protein biosynthesis > ribosome biogenesis > large ribosomal subunit (LSU) > LSU processome > pre-60S ribosomal subunit nuclear assembly
Child terms with annotated genes: Protein biosynthesis > ribosome biogenesis > large ribosomal subunit (LSU) > LSU processome > pre-60S ribosomal subunit nuclear assembly > PES-BOP1-WDR12 (PeBoW) complex > component PES (1); Protein biosynthesis > ribosome biogenesis > large ribosomal subunit (LSU) > LSU processome > pre-60S ribosomal subunit nuclear assembly > PES-BOP1-WDR12 (PeBoW) complex > component BOP1 (2); Protein biosynthesis > ribosome biogenesis > large ribosomal subunit (LSU) > LSU processome > pre-60S ribosomal subunit nuclear assembly > PES-BOP1-WDR12 (PeBoW) complex > component WDR12 (1)

Protein biosynthesis > ribosome biogenesis > large ribosomal subunit (LSU) > LSU processome > pre-60S ribosomal subunit nuclear assembly > PES-BOP1-WDR12 (PeBoW) complex > component PES (1):
Cc07_g01750

Protein biosynthesis > ribosome biogenesis > large ribosomal subunit (LSU) > LSU processome > pre-60S ribosomal subunit nuclear assembly > PES-BOP1-WDR12 (PeBoW) complex > component BOP1 (2):
Cc07_g19170, Cc07_g19180

Protein biosynthesis > ribosome biogenesis > large ribosomal subunit (LSU) > LSU processome > pre-60S ribosomal subunit nuclear assembly > PES-BOP1-WDR12 (PeBoW) complex > component WDR12 (1):
Cc07_g04170
